Pathway: Ribosome - Globicephala melas (long-finned pilot whale) (part 3 of 3)
KEGG pathway gmf03010
Organism: Globicephala melas (long-finned pilot whale) (Eukaryotes > Animals > Mammals > Artiodactyla)
Derived from the reference map by orthology, which does not show that the pathway is active here.

[Genes]
  132596422: 5S ribosomal RNA [K01981]
  132596423: 5S ribosomal RNA [K01981]
  132596424: 5S ribosomal RNA [K01981]
  132596425: 5S ribosomal RNA [K01981]
  132596426: 5S ribosomal RNA [K01981]
  132596427: 5S ribosomal RNA [K01981]
  132596428: 5S ribosomal RNA [K01981]
  132596429: 5S ribosomal RNA [K01981]
  132596430: 5S ribosomal RNA [K01981]
  132596431: 5S ribosomal RNA [K01981]
  132596432: 5S ribosomal RNA [K01981]
  132596433: 5S ribosomal RNA [K01981]
  132596434: 5S ribosomal RNA [K01981]
  132596435: 5S ribosomal RNA [K01981]
  132596436: 5S ribosomal RNA [K01981]
  132596437: 5S ribosomal RNA [K01981]
  132596438: 5S ribosomal RNA [K01981]
  132596439: 5S ribosomal RNA [K01981]
  132596440: 5S ribosomal RNA [K01981]
  132596441: 5S ribosomal RNA [K01981]
  132596442: 5S ribosomal RNA [K01981]
  132596443: 5S ribosomal RNA [K01981]
  132596444: 5S ribosomal RNA [K01981]
  132596445: 5S ribosomal RNA [K01981]
  132596446: 5S ribosomal RNA [K01981]
  132596447: 5S ribosomal RNA [K01981]
  132596448: 5S ribosomal RNA [K01981]
  132596449: 5S ribosomal RNA [K01981]
  132596450: 5S ribosomal RNA [K01981]
  132596451: 5S ribosomal RNA [K01981]
  132596452: 5S ribosomal RNA [K01981]
  132596453: 5S ribosomal RNA [K01981]
  132596454: 5S ribosomal RNA [K01981]
  132596455: 5S ribosomal RNA [K01981]
  132596456: 5S ribosomal RNA [K01981]
  132596458: 5S ribosomal RNA [K01981]
  132596459: 5S ribosomal RNA [K01981]
  132596460: 5S ribosomal RNA [K01981]
  132596461: 5S ribosomal RNA [K01981]
  132596462: 5S ribosomal RNA [K01981]
  132596463: 5S ribosomal RNA [K01981]
  132596464: 5S ribosomal RNA [K01981]
  132596465: 5S ribosomal RNA [K01981]
  132596466: 5S ribosomal RNA [K01981]
  132596467: 5S ribosomal RNA [K01981]
  132596468: 5S ribosomal RNA [K01981]
  132596469: 5S ribosomal RNA [K01981]
  132596470: 5S ribosomal RNA [K01981]
  132596471: 5S ribosomal RNA [K01981]
  132596472: 5S ribosomal RNA [K01981]
  132596473: 5S ribosomal RNA [K01981]
  132596474: 5S ribosomal RNA [K01981]
  132596475: 5S ribosomal RNA [K01981]
  132596476: 5S ribosomal RNA [K01981]
  132596478: 5S ribosomal RNA [K01981]
  132596479: 5S ribosomal RNA [K01981]
  132596480: 5S ribosomal RNA [K01981]
  132596481: 5S ribosomal RNA [K01981]
  132596482: 5S ribosomal RNA [K01981]
  132596483: 5S ribosomal RNA [K01981]
  132596484: 5S ribosomal RNA [K01981]
  132596485: 5S ribosomal RNA [K01981]
  132596486: 5S ribosomal RNA [K01981]
  132596487: 5S ribosomal RNA [K01981]
  132596488: 5S ribosomal RNA [K01981]
  132596489: 5S ribosomal RNA [K01981]
  132596490: 5S ribosomal RNA [K01981]
  132596491: 5S ribosomal RNA [K01981]
  132596492: 5S ribosomal RNA [K01981]
  132596493: 5S ribosomal RNA [K01981]
  132596494: 5S ribosomal RNA [K01981]
  132596501: 5S ribosomal RNA [K01981]
  132596502: 5S ribosomal RNA [K01981]
  132596503: 5S ribosomal RNA [K01981]
  132596504: 5S ribosomal RNA [K01981]
  132596505: 5S ribosomal RNA [K01981]
  132596506: 5S ribosomal RNA [K01981]
  132596507: 5S ribosomal RNA [K01981]
  132596508: 5S ribosomal RNA [K01981]
  132596509: 5S ribosomal RNA [K01981]
  132596510: 5S ribosomal RNA [K01981]
  132596511: 5S ribosomal RNA [K01981]
  132596512: 5S ribosomal RNA [K01981]
  132596513: 5S ribosomal RNA [K01981]
  132596514: 5S ribosomal RNA [K01981]
  132596515: 5S ribosomal RNA [K01981]
  132596516: 5S ribosomal RNA [K01981]
  132596517: 5S ribosomal RNA [K01981]
  132596518: 5S ribosomal RNA [K01981]
  132596519: 5S ribosomal RNA [K01981]
  132596520: 5S ribosomal RNA [K01981]
  132596521: 5S ribosomal RNA [K01981]
  132596522: 5S ribosomal RNA [K01981]
  132596523: 5S ribosomal RNA [K01981]
  132596524: 5S ribosomal RNA [K01981]
  132596525: 5S ribosomal RNA [K01981]
  132596526: 5S ribosomal RNA [K01981]
  132596527: 5S ribosomal RNA [K01981]
  132596528: 5S ribosomal RNA [K01981]
  132596529: 5S ribosomal RNA [K01981]
  132596530: 5S ribosomal RNA [K01981]
  132596531: 5S ribosomal RNA [K01981]
  132596532: 5S ribosomal RNA [K01981]
  132596533: 5S ribosomal RNA [K01981]
  132596534: 5S ribosomal RNA [K01981]
  132596535: 5S ribosomal RNA [K01981]
  132596536: 5S ribosomal RNA [K01981]
  132596537: 5S ribosomal RNA [K01981]
  132596538: 5S ribosomal RNA [K01981]
  132596539: 5S ribosomal RNA [K01981]
  132596540: 5S ribosomal RNA [K01981]
  132596541: 5S ribosomal RNA [K01981]
  132596542: 5S ribosomal RNA [K01981]
  132596543: 5S ribosomal RNA [K01981]
  132596544: 5S ribosomal RNA [K01981]
  132596545: 5S ribosomal RNA [K01981]
  132596546: 5S ribosomal RNA [K01981]
  132596547: 5S ribosomal RNA [K01981]
  132596548: 5S ribosomal RNA [K01981]
  132596549: 5S ribosomal RNA [K01981]
  132596550: 5S ribosomal RNA [K01981]
  132596551: 5S ribosomal RNA [K01981]
  132596552: 5S ribosomal RNA [K01981]
  132596553: 5S ribosomal RNA [K01981]
  132596554: 5S ribosomal RNA [K01981]
  132596555: 5S ribosomal RNA [K01981]
  132596556: 5S ribosomal RNA [K01981]
  132596557: 5S ribosomal RNA [K01981]
  132596558: 5S ribosomal RNA [K01981]
  132596559: 5S ribosomal RNA [K01981]
  132596560: 5S ribosomal RNA [K01981]
  132596561: 5S ribosomal RNA [K01981]
  132596562: 5S ribosomal RNA [K01981]
  132596563: 5S ribosomal RNA [K01981]
  132596564: 5S ribosomal RNA [K01981]
  132596565: 5S ribosomal RNA [K01981]
  132596566: 5S ribosomal RNA [K01981]
  132596567: 5S ribosomal RNA [K01981]
  132596568: 5S ribosomal RNA [K01981]
  132596569: 5S ribosomal RNA [K01981]
  132596570: 5S ribosomal RNA [K01981]
  132596571: 5S ribosomal RNA [K01981]
  132596572: 5S ribosomal RNA [K01981]
  132596573: 5S ribosomal RNA [K01981]
  132596574: 5S ribosomal RNA [K01981]
  132596575: 5S ribosomal RNA [K01981]
  132596576: 5S ribosomal RNA [K01981]
  132596577: 5S ribosomal RNA [K01981]
  132596578: 5S ribosomal RNA [K01981]
  132596579: 5S ribosomal RNA [K01981]
  132596580: 5S ribosomal RNA [K01981]
  132596581: 5S ribosomal RNA [K01981]
  132596582: 5S ribosomal RNA [K01981]
  132596583: 5S ribosomal RNA [K01981]
  132596584: 5S ribosomal RNA [K01981]
  132596585: 5S ribosomal RNA [K01981]
  132596586: 5S ribosomal RNA [K01981]
  132596587: 5S ribosomal RNA [K01981]
  132596588: 5S ribosomal RNA [K01981]
  132596589: 5S ribosomal RNA [K01981]
  132596590: 5S ribosomal RNA [K01981]
  132596591: 5S ribosomal RNA [K01981]
  132596592: 5S ribosomal RNA [K01981]
  132596593: 5S ribosomal RNA [K01981]
  132596594: 5S ribosomal RNA [K01981]
  132596595: 5S ribosomal RNA [K01981]
  132596596: 5S ribosomal RNA [K01981]
  132596597: 5S ribosomal RNA [K01981]
  132596598: 5S ribosomal RNA [K01981]
  132596599: 5S ribosomal RNA [K01981]
  132596600: 5S ribosomal RNA [K01981]
  132596601: 5S ribosomal RNA [K01981]
  132596602: 5S ribosomal RNA [K01981]
  132596604: 5S ribosomal RNA [K01981]
  132596605: 5S ribosomal RNA [K01981]
  132596606: 5S ribosomal RNA [K01981]
  132596607: 5S ribosomal RNA [K01981]
  132596608: 5S ribosomal RNA [K01981]
  132596609: 5S ribosomal RNA [K01981]
  132596610: 5S ribosomal RNA [K01981]
  132596611: 5S ribosomal RNA [K01981]
  132596612: 5S ribosomal RNA [K01981]
  132596613: 5S ribosomal RNA [K01981]
  132596614: 5S ribosomal RNA [K01981]
  132596615: 5S ribosomal RNA [K01981]
  132596616: 5S ribosomal RNA [K01981]
  132596617: 5S ribosomal RNA [K01981]
  132596618: 5S ribosomal RNA [K01981]
  132596619: 5S ribosomal RNA [K01981]
  132596620: 5S ribosomal RNA [K01981]
  132596621: 5S ribosomal RNA [K01981]
  132596622: 5S ribosomal RNA [K01981]
  132596623: 5S ribosomal RNA [K01981]
  132596624: 5S ribosomal RNA [K01981]
  132596625: 5S ribosomal RNA [K01981]
  132596626: 5S ribosomal RNA [K01981]
  132596627: 5S ribosomal RNA [K01981]
  132596628: 5S ribosomal RNA [K01981]
  132596629: 5S ribosomal RNA [K01981]
  132596630: 5S ribosomal RNA [K01981]
  132596631: 5S ribosomal RNA [K01981]
  132596632: 5S ribosomal RNA [K01981]
  132596633: 5S ribosomal RNA [K01981]
  132596634: 5S ribosomal RNA [K01981]
  132596635: 5S ribosomal RNA [K01981]
  132596636: 5S ribosomal RNA [K01981]
  132596637: 5S ribosomal RNA [K01981]
  132596638: 5S ribosomal RNA [K01981]
  132596639: 5S ribosomal RNA [K01981]
  132596640: 5S ribosomal RNA [K01981]
  132596641: 5S ribosomal RNA [K01981]
  132596642: 5S ribosomal RNA [K01981]
  132596643: 5S ribosomal RNA [K01981]
  132596644: 5S ribosomal RNA [K01981]
  132596645: 5S ribosomal RNA [K01981]
  132595087: 28S ribosomal RNA [K01982]
  132595088: 28S ribosomal RNA [K01982]
  132595338: 28S ribosomal RNA [K01982]
  132595339: 28S ribosomal RNA [K01982]
  132595340: 28S ribosomal RNA [K01982]
  132595342: 28S ribosomal RNA [K01982]
  132595343: 28S ribosomal RNA [K01982]
  132595344: 28S ribosomal RNA [K01982]
  132595588: 28S ribosomal RNA [K01982]
  132596648: 28S ribosomal RNA [K01982]
  115850434: 5.8S ribosomal RNA [K01986]
  115850518: 5.8S ribosomal RNA [K01986]
  132595086: 5.8S ribosomal RNA [K01986]
  132595089: 5.8S ribosomal RNA [K01986]
  132595270: 5.8S ribosomal RNA [K01986]
  132595327: 5.8S ribosomal RNA [K01986]
  132595331: 5.8S ribosomal RNA [K01986]
  132595332: 5.8S ribosomal RNA [K01986]
  132595341: 5.8S ribosomal RNA [K01986]
  132595345: 5.8S ribosomal RNA [K01986]
  132595346: 5.8S ribosomal RNA [K01986]
  132595347: 5.8S ribosomal RNA [K01986]
  132595586: 5.8S ribosomal RNA [K01986]
  MRPL1 (115864361): (RefSeq) large ribosomal subunit protein uL1m isoform X1 [K02863]
  MRPL10 (115843560): (RefSeq) large ribosomal subunit protein uL10m isoform X1 [K02864]
  RPL10A (115860791): (RefSeq) large ribosomal subunit protein uL1 [K02865]
  115842752: large ribosomal subunit protein uL16-like [K02866]
  RPL10 (115849952): (RefSeq) large ribosomal subunit protein uL16 isoform X1 [K02866]
  RPL10L (115852015): (RefSeq) LOW QUALITY PROTEIN: ribosomal protein uL16-like [K02866]
  MRPL11 (115840492): (RefSeq) large ribosomal subunit protein uL11m [K02867]
  115862594: large ribosomal subunit protein uL5-like [K02868]
  RPL11 (115862858): (RefSeq) large ribosomal subunit protein uL5 isoform X3 [K02868]
  115846957: large ribosomal subunit protein uL11-like [K02870]
  115847089: large ribosomal subunit protein uL11-like [K02870]
  RPL12 (115854458): (RefSeq) large ribosomal subunit protein uL11 [K02870]
  MRPL13 (115863198): (RefSeq) large ribosomal subunit protein uL13m isoform X1 [K02871]
  115859902: large ribosomal subunit protein uL13-like [K02872]
  RPL13A (115862160): (RefSeq) large ribosomal subunit protein uL13 [K02872]
  RPL13 (115848584): (RefSeq) large ribosomal subunit protein eL13 [K02873]
  MRPL14 (115860647): (RefSeq) large ribosomal subunit protein uL14m [K02874]
  RPL14 (115846917): (RefSeq) large ribosomal subunit protein eL14 [K02875]
  MRPL15 (115855021): (RefSeq) large ribosomal subunit protein uL15m [K02876]
  115858929: large ribosomal subunit protein eL15-like [K02877]
  RPL15 (115863448): (RefSeq) large ribosomal subunit protein eL15 [K02877]
  115863487: large ribosomal subunit protein eL15-like [K02877]
  115865741: large ribosomal subunit protein eL15-like [K02877]
  MRPL16 (115848528): (RefSeq) large ribosomal subunit protein uL16m [K02878]
  MRPL17 (115839528): (RefSeq) large ribosomal subunit protein bL17m [K02879]
  RPL17 (115859238): (RefSeq) large ribosomal subunit protein uL22 [K02880]
  115864914: large ribosomal subunit protein uL22-like [K02880]
  MRPL18 (115851278): (RefSeq) large ribosomal subunit protein uL18m isoform X1 [K02881]
  RPL18A (115865388): (RefSeq) large ribosomal subunit protein eL20 [K02882]
  RPL18 (115862211): (RefSeq) large ribosomal subunit protein eL18 [K02883]
  MRPL19 (115864157): (RefSeq) large ribosomal subunit protein bL19m [K02884]
  115842330: LOW QUALITY PROTEIN: large ribosomal subunit protein eL19-like [K02885]
  RPL19 (115843787): (RefSeq) large ribosomal subunit protein eL19 [K02885]
  MRPL2 (115860676): (RefSeq) large ribosomal subunit protein uL2m [K02886]
  MRPL20 (115866275): (RefSeq) large ribosomal subunit protein bL20m [K02887]
  MRPL21 (115840423): (RefSeq) large ribosomal subunit protein bL21m isoform X1 [K02888]
  115839279: large ribosomal subunit protein eL21-like [K02889]
  115839587: large ribosomal subunit protein eL21-like [K02889]
  115847827: large ribosomal subunit protein eL21-like [K02889]
  115855247: large ribosomal subunit protein eL21-like [K02889]
  115858116: large ribosomal subunit protein eL21-like [K02889]
  115861869: large ribosomal subunit protein eL21-like [K02889]
  115864950: large ribosomal subunit protein eL21-like [K02889]
  115866500: large ribosomal subunit protein eL21-like [K02889]
  RPL21 (115866773): (RefSeq) large ribosomal subunit protein eL21 [K02889]
  MRPL22 (115840813): (RefSeq) large ribosomal subunit protein uL22m isoform X2 [K02890]
  115850096: large ribosomal subunit protein eL22 [K02891]
  RPL22L1 (115856960): (RefSeq) ribosomal protein eL22-like [K02891]
  RPL22 (115865453): (RefSeq) large ribosomal subunit protein eL22 [K02891]
  132597910: large ribosomal subunit protein eL22 [K02891]
  132598360: large ribosomal subunit protein eL22-like [K02891]
  MRPL23 (115840381): (RefSeq) large ribosomal subunit protein uL23m [K02892]
  RPL23A (115856050): (RefSeq) large ribosomal subunit protein uL23 [K02893]
  RPL23 (115843574): (RefSeq) large ribosomal subunit protein uL14 [K02894]
  115848918: large ribosomal subunit protein uL14-like [K02894]
  115858141: LOW QUALITY PROTEIN: large ribosomal subunit protein uL14-like [K02894]
  115860008: large ribosomal subunit protein uL14-like [K02894]
  MRPL24 (115844722): (RefSeq) large ribosomal subunit protein uL24m [K02895]
  RPL24 (115855648): (RefSeq) large ribosomal subunit protein eL24 [K02896]
  RSL24D1 (115864762): (RefSeq) probable ribosome biogenesis protein RLP24 [K02896]
  RPL26L1 (115838755): (RefSeq) ribosomal protein uL24-like [K02898]
  RPL26 (115855839): (RefSeq) large ribosomal subunit protein uL24 [K02898]
  MRPL27 (115843669): (RefSeq) large ribosomal subunit protein bL27m isoform X1 [K02899]
  RPL27A (115839549): (RefSeq) large ribosomal subunit protein uL15 [K02900]
  115843582: large ribosomal subunit protein uL15-like [K02900]
  RPL27 (115843615): (RefSeq) large ribosomal subunit protein eL27 [K02901]
  MRPL28 (115861492): (RefSeq) large ribosomal subunit protein bL28m [K02902]
  115848475: large ribosomal subunit protein eL28 [K02903]
  RPL28 (115850587): (RefSeq) large ribosomal subunit protein eL28 [K02903]
  RPL29 (115858930): (RefSeq) large ribosomal subunit protein eL29 [K02905]
  MRPL3 (115863496): (RefSeq) large ribosomal subunit protein uL3m [K02906]
  MRPL30 (115843124): (RefSeq) large ribosomal subunit protein uL30m isoform X1 [K02907]
  RPL30 (115856581): (RefSeq) large ribosomal subunit protein eL30 [K02908]
  RPL31 (115843109): (RefSeq) large ribosomal subunit protein eL31 [K02910]
  115849583: large ribosomal subunit protein eL31-like [K02910]
  115857977: LOW QUALITY PROTEIN: large ribosomal subunit protein eL31-like [K02910]
  115863617: large ribosomal subunit protein eL31-like [K02910]
  132598358: large ribosomal subunit protein eL31-like [K02910]
  MRPL32 (115860923): (RefSeq) large ribosomal subunit protein bL32m [K02911]
  RPL32 (115844063): (RefSeq) large ribosomal subunit protein eL32 [K02912]
  115861094: LOW QUALITY PROTEIN: large ribosomal subunit protein eL32-like [K02912]
  115866808: LOW QUALITY PROTEIN: large ribosomal subunit protein eL32-like [K02912]
  132593949: large ribosomal subunit protein eL32-like [K02912]
  MRPL33 (115854190): (RefSeq) large ribosomal subunit protein bL33m isoform X1 [K02913]
  MRPL34 (115865411): (RefSeq) large ribosomal subunit protein bL34m [K02914]
  115841272: large ribosomal subunit protein eL34-like [K02915]
  115845060: large ribosomal subunit protein eL34-like [K02915]
  115845439: LOW QUALITY PROTEIN: large ribosomal subunit protein eL34-like [K02915]
  RPL34 (115857232): (RefSeq) large ribosomal subunit protein eL34 [K02915]
  MRPL35 (115842488): (RefSeq) large ribosomal subunit protein bL35m [K02916]
  RPL35A (115854627): (RefSeq) large ribosomal subunit protein eL33 [K02917]
  RPL35 (115854482): (RefSeq) large ribosomal subunit protein uL29 [K02918]
  MRPL36 (115853182): (RefSeq) large ribosomal subunit protein bL36m isoform X2 [K02919]
  115864067: large ribosomal subunit protein eL36-like [K02920]
  RPL36 (115865075): (RefSeq) large ribosomal subunit protein eL36 [K02920]
  RPL37A (115851018): (RefSeq) large ribosomal subunit protein eL43 [K02921]
  115851848: large ribosomal subunit protein eL43-like [K02921]
  RPL37 (115866502): (RefSeq) large ribosomal subunit protein eL37 [K02922]
  RPL38 (115842577): (RefSeq) large ribosomal subunit protein eL38 [K02923]
  115841635: large ribosomal subunit protein eL39-like [K02924]
  115848615: large ribosomal subunit protein eL39-like [K02924]
  RPL39 (115848967): (RefSeq) large ribosomal subunit protein eL39 [K02924]
  115864297: large ribosomal subunit protein eL39-like [K02924]
  115867856: large ribosomal subunit protein eL39 [K02924]
  132598174: large ribosomal subunit protein eL39-like [K02924]
  138842900: large ribosomal subunit protein eL39-like [K02924]
  RPL3L (115848158): (RefSeq) ribosomal protein uL3-like [K02925]
  115848423: large ribosomal subunit protein uL3-like [K02925]
  RPL3 (115852783): (RefSeq) large ribosomal subunit protein uL3 [K02925]
  MRPL4 (115865181): (RefSeq) large ribosomal subunit protein uL4m [K02926]
  UBA52 (115865359): (RefSeq) ubiquitin-ribosomal protein eL40 fusion protein [K02927]
  115839440: large ribosomal subunit protein eL42-like [K02929]
  115841114: large ribosomal subunit protein eL42-like [K02929]
  RPL36A (115843981): (RefSeq) large ribosomal subunit protein eL42 [K02929]
  115851270: large ribosomal subunit protein eL42-like [K02929]
  RPL36AL (115852257): (RefSeq) ribosomal protein eL42-like [K02929]
  115857794: large ribosomal subunit protein eL42-like [K02929]
  115864211: large ribosomal subunit protein eL42-like [K02929]
  RPL4 (115862890): (RefSeq) large ribosomal subunit protein uL4 [K02930]
  115857026: LOW QUALITY PROTEIN: large ribosomal subunit protein uL18-like [K02932]
  RPL5 (115859586): (RefSeq) large ribosomal subunit protein uL18 isoform X2 [K02932]
  115854084: LOW QUALITY PROTEIN: large ribosomal subunit protein eL6-like [K02934]
  RPL6 (115855335): (RefSeq) large ribosomal subunit protein eL6 [K02934]
  MRPL12 (115845373): (RefSeq) large ribosomal subunit protein bL12m isoform X1 [K02935]
  RPL7A (115842924): (RefSeq) large ribosomal subunit protein eL8 isoform X1 [K02936]
  RPL7 (115854929): (RefSeq) large ribosomal subunit protein uL30 [K02937]
  115860638: large ribosomal subunit protein uL30 [K02937]
  RPL8 (115863363): (RefSeq) large ribosomal subunit protein uL2 isoform X2 [K02938]
  MRPL9 (115846939): (RefSeq) large ribosomal subunit protein bL9m [K02939]
  115853586: large ribosomal subunit protein uL6-like [K02940]
  RPL9 (115865955): (RefSeq) large ribosomal subunit protein uL6 [K02940]
  RPLP0 (115855359): (RefSeq) large ribosomal subunit protein uL10 [K02941]
  115842492: large ribosomal subunit protein P1-like isoform X1 [K02942]
  115845394: large ribosomal subunit protein P1-like isoform X1 [K02942]
  RPLP1 (115862856): (RefSeq) large ribosomal subunit protein P1 [K02942]
  115863632: large ribosomal subunit protein P1-like isoform X1 [K02942]
  RPLP2 (115849523): (RefSeq) large ribosomal subunit protein P2 isoform X1 [K02943]
  MRPS10 (115860695): (RefSeq) small ribosomal subunit protein uS10m isoform X3 [K02946]
  RPS10 (115860812): (RefSeq) small ribosomal subunit protein eS10 [K02947]
  MRPS11 (115864699): (RefSeq) small ribosomal subunit protein uS11m [K02948]
  RPS11 (115850226): (RefSeq) small ribosomal subunit protein uS17 [K02949]
  MRPS12 (115862464): (RefSeq) small ribosomal subunit protein uS12m [K02950]
  115851438: small ribosomal subunit protein eS12 [K02951]
  115851439: small ribosomal subunit protein eS12-like [K02951]
  115856921: small ribosomal subunit protein eS12-like [K02951]
  115857949: small ribosomal subunit protein eS12-like [K02951]
  RPS13 (115839612): (RefSeq) small ribosomal subunit protein uS15 [K02953]
  MRPS14 (115863019): (RefSeq) small ribosomal subunit protein uS14m isoform X2 [K02954]
  RPS14 (115840764): (RefSeq) small ribosomal subunit protein uS11 [K02955]
  MRPS15 (115859777): (RefSeq) LOW QUALITY PROTEIN: small ribosomal subunit protein uS15m [K02956]
  115867713: small ribosomal subunit protein uS15m-like [K02956]
  RPS15A (115847398): (RefSeq) small ribosomal subunit protein uS8 [K02957]
  115859497: small ribosomal subunit protein uS8-like [K02957]
  115859568: small ribosomal subunit protein uS8-like [K02957]
  132597526: small ribosomal subunit protein uS8-like [K02957]
  RPS15 (115846657): (RefSeq) small ribosomal subunit protein uS19 [K02958]
  MRPS16 (115856377): (RefSeq) small ribosomal subunit protein bS16m [K02959]
  RPS16 (115862450): (RefSeq) small ribosomal subunit protein uS9 isoform X1 [K02960]
  MRPS17 (115861254): (RefSeq) small ribosomal subunit protein uS17m isoform X1 [K02961]
  RPS17 (115864633): (RefSeq) small ribosomal subunit protein eS17 [K02962]
  MRPS18A (115860651): (RefSeq) large ribosomal subunit protein mL66 [K02963]
  MRPS18C (115864399): (RefSeq) small ribosomal subunit protein bS18m isoform X2 [K02963]
  RPS18 (115860838): (RefSeq) small ribosomal subunit protein uS13 [K02964]
  RPS19 (115862370): (RefSeq) small ribosomal subunit protein eS19 [K02966]
  132593313: small ribosomal subunit protein eS19 [K02966]
  MRPS2 (115842953): (RefSeq) small ribosomal subunit protein uS2m [K02967]
  RPS20 (115855010): (RefSeq) small ribosomal subunit protein uS10 [K02969]
  115862156: small ribosomal subunit protein uS10-like [K02969]
  MRPS21 (115847034): (RefSeq) small ribosomal subunit protein bS21m [K02970]
  RPS21 (115844530): (RefSeq) small ribosomal subunit protein eS21 [K02971]
  115846183: small ribosomal subunit protein uS12-like [K02973]
  RPS23 (115847325): (RefSeq) small ribosomal subunit protein uS12 [K02973]
  115852572: small ribosomal subunit protein uS12-like [K02973]
  115864516: small ribosomal subunit protein uS12-like [K02973]
  115865731: small ribosomal subunit protein uS12-like [K02973]
  RPS24 (115856420): (RefSeq) small ribosomal subunit protein eS24 isoform X1 [K02974]
  RPS25 (115843129): (RefSeq) small ribosomal subunit protein eS25 [K02975]
  115850978: small ribosomal subunit protein eS25 [K02975]
  115867879: small ribosomal subunit protein eS25-like [K02975]
  RPS26 (115858614): (RefSeq) small ribosomal subunit protein eS26 [K02976]
  115861284: small ribosomal subunit protein eS26-like [K02976]
  115853534: ubiquitin-ribosomal protein eS31 fusion protein-like [K02977]
  115854085: ubiquitin-ribosomal protein eS31 fusion protein-like [K02977]
  115857932: ubiquitin-ribosomal protein eS31 fusion protein-like [K02977]
  RPS27A (115863969): (RefSeq) ubiquitin-ribosomal protein eS31 fusion protein [K02977]
  115838863: small ribosomal subunit protein eS27-like [K02978]
  115843646: small ribosomal subunit protein eS27-like [K02978]
  RPS27 (115844607): (RefSeq) small ribosomal subunit protein eS27 [K02978]
  115845836: small ribosomal subunit protein eS27-like [K02978]
  115849497: small ribosomal subunit protein eS27-like [K02978]
  115851881: small ribosomal subunit protein eS27-like [K02978]
  115856093: small ribosomal subunit protein eS27-like [K02978]
  115857396: small ribosomal subunit protein eS27-like [K02978]
  RPS27L (115864825): (RefSeq) ribosomal protein eS27-like [K02978]
  RPS28 (115865151): (RefSeq) small ribosomal subunit protein eS28 [K02979]
  115850399: small ribosomal subunit protein uS14-like [K02980]
  RPS29 (115852252): (RefSeq) small ribosomal subunit protein uS14 [K02980]
  RPS2 (115848155): (RefSeq) small ribosomal subunit protein uS5 [K02981]
  FAU (115840559): (RefSeq) ubiquitin-like FUBI-ribosomal protein eS30 fusion protein [K02983]
  115840816: small ribosomal subunit protein eS1-like [K02984]
  RPS3A (115864475): (RefSeq) small ribosomal subunit protein eS1 isoform X1 [K02984]
  115865796: small ribosomal subunit protein eS1 [K02984]
  132597599: small ribosomal subunit protein eS1-like [K02984]
  RPS3 (115841778): (RefSeq) small ribosomal subunit protein uS3 [K02985]
  115840617: small ribosomal subunit protein eS4, X isoform-like [K02987]
  RPS4X (115849580): (RefSeq) small ribosomal subunit protein eS4, X isoform [K02987]
  115864788: small ribosomal subunit protein eS4, X isoform-like [K02987]
  MRPS5 (115843175): (RefSeq) small ribosomal subunit protein uS5m [K02988]
  RPS5 (115848056): (RefSeq) small ribosomal subunit protein uS7 [K02989]
  MRPS6 (115865845): (RefSeq) small ribosomal subunit protein bS6m [K02990]
  115841473: small ribosomal subunit protein eS6-like [K02991]
  RPS6 (115843996): (RefSeq) small ribosomal subunit protein eS6 [K02991]
  115848294: small ribosomal subunit protein eS6-like [K02991]
  115852541: small ribosomal subunit protein eS6-like [K02991]
  115854709: small ribosomal subunit protein eS6-like [K02991]
  115857986: LOW QUALITY PROTEIN: small ribosomal subunit protein eS6-like [K02991]
  115863810: small ribosomal subunit protein eS6-like [K02991]
  MRPS7 (115842616): (RefSeq) small ribosomal subunit protein uS7m [K02992]
  115843993: small ribosomal subunit protein eS7-like [K02993]
  RPS7 (115846119): (RefSeq) small ribosomal subunit protein eS7 [K02993]
  115848657: small ribosomal subunit protein eS7-like [K02993]
  115867623: small ribosomal subunit protein eS7-like [K02993]
  RPS8 (115860326): (RefSeq) small ribosomal subunit protein eS8 [K02995]
  MRPS9 (115846375): (RefSeq) small ribosomal subunit protein uS9m [K02996]
  RPS9 (115847753): (RefSeq) small ribosomal subunit protein uS4 isoform X1 [K02997]
  115845903: LOW QUALITY PROTEIN: small ribosomal subunit protein uS2-like [K02998]
  RPSA (115846927): (RefSeq) small ribosomal subunit protein uS2 [K02998]
  115849859: small ribosomal subunit protein uS2-like isoform X1 [K02998]
  115851685: LOW QUALITY PROTEIN: small ribosomal subunit protein uS2B-like [K02998]
  RACK1 (115865472): guanine nucleotide-binding protein subunit beta-2-like 1 protein [K14753]
  MRPL58 (115842603): (RefSeq) large ribosomal subunit protein mL62 isoform X1 [K15033; EC 3.1.1.29]
  MRPS18B (115849642): (RefSeq) small ribosomal subunit protein mS40 [K16174]
  AURKAIP1 (115866241): (RefSeq) small ribosomal subunit protein mS38 isoform X1 [K16830]
  MRPS22 (115862043): (RefSeq) small ribosomal subunit protein mS22 isoform X1 [K17401]
  MRPS23 (115866321): (RefSeq) small ribosomal subunit protein mS23 [K17402]
  MRPS24 (115860968): (RefSeq) small ribosomal subunit protein uS3m [K17403]
  MRPS25 (115844110): (RefSeq) small ribosomal subunit protein mS25 isoform X1 [K17404]
  MRPS26 (115847546): (RefSeq) small ribosomal subunit protein mS26 [K17405]
  MRPS27 (115846493): (RefSeq) small ribosomal subunit protein mS27 isoform X1 [K17406]
  MRPS28 (115843289): (RefSeq) small ribosomal subunit protein bS1m [K17407]
  DAP3 (115844756): (RefSeq) small ribosomal subunit protein mS29 isoform X1 [K17408]
  MRPS30 (115866475): (RefSeq) large ribosomal subunit protein mL65 isoform X1 [K17409]
  MRPS31 (115866685): (RefSeq) small ribosomal subunit protein mS31 isoform X1 [K17410]
  MRPS33 (115851761): (RefSeq) small ribosomal subunit protein mS33 [K17411]
  MRPS34 (115861431): (RefSeq) small ribosomal subunit protein mS34 [K17412]
  MRPS35 (115839143): (RefSeq) small ribosomal subunit protein mS35 isoform X1 [K17413]
  KGD4 (115846231): (RefSeq) alpha-ketoglutarate dehydrogenase component 4 [K17414]
  MRPL37 (115860443): (RefSeq) large ribosomal subunit protein mL37 isoform X1 [K17418]
  MRPL38 (115842639): (RefSeq) large ribosomal subunit protein mL38 [K17419]
  MRPL39 (115865871): (RefSeq) large ribosomal subunit protein mL39 isoform X1 [K17420]
  MRPL40 (115841956): (RefSeq) large ribosomal subunit protein mL40 isoform X1 [K17421]
  MRPL41 (115842858): (RefSeq) large ribosomal subunit protein mL41 [K17422]
  MRPL42 (115853026): (RefSeq) large ribosomal subunit protein mL42 isoform X1 [K17423]
  MRPL43 (115857908): (RefSeq) LOW QUALITY PROTEIN: large ribosomal subunit protein mL43 [K17424]
  MRPL44 (115841249): (RefSeq) large ribosomal subunit protein mL44 [K17425; EC 3.1.26.-]
  MRPL45 (115843601): (RefSeq) large ribosomal subunit protein mL45 isoform X1 [K17426]
  MRPL46 (115864698): (RefSeq) large ribosomal subunit protein mL46 [K17427]
  MRPL47 (115856621): (RefSeq) large ribosomal subunit protein uL29m isoform X1 [K17428]
  MRPL48 (115841809): (RefSeq) large ribosomal subunit protein mL48 [K17429]
  MRPL49 (115840552): (RefSeq) large ribosomal subunit protein mL49 [K17430]
  MRPL50 (115838705): (RefSeq) large ribosomal subunit protein mL50 [K17431]
  MRPL51 (115841047): (RefSeq) large ribosomal subunit protein mL51 [K17432]
  MRPL53 (115864139): (RefSeq) large ribosomal subunit protein mL53 [K17434]
  MRPL54 (115846665): (RefSeq) large ribosomal subunit protein mL54 [K17435]
  MRPL55 (115846225): (RefSeq) large ribosomal subunit protein mL55 isoform X3 [K17436]
  PTCD3 (115842485): (RefSeq) small ribosomal subunit protein mS39 isoform X1 [K17659]
  CHCHD1 (115856394): (RefSeq) small ribosomal subunit protein mS37 [K27290]
  MRPL57 (115866810): (RefSeq) large ribosomal subunit protein mL63 [K29076]
  GADD45GIP1 (115865283): (RefSeq) large ribosomal subunit protein mL64 [K29077]
